One subsystem of Glutamicibacter_sp__S15_bc15__testmultiplegenomes_RAST_fbamodel_SEED_model (TheMEMOLab/SalmonMicrobialGenomeAtlas_SMGA), a genome-scale metabolic model of Glutamicibacter sp.: 17 reactions and 19 genes.
The model file names no subsystems; reactions are grouped by the subsystem or pathway that their identifiers have in BiGG, VMH, KEGG or MetaCyc, so a group may be only a fragment of its pathway.

- ATP + D-Ribulose → ADP + H+ + D-Ribulose5-phosphate in the cytosol_0. ATP:D-ribulose 5-phosphotransferase (EC 2.7.1.16, 2.7.1.47), encoded by Glutamicibacter_sp._S15_bc15__testmultiplegenomes.RAST.CDS.404.
- Xylose ⇌ D-Lyxulose in the cytosol_0. D xylose aldose ketose isomerase (EC 5.3.1.5), encoded by Glutamicibacter_sp._S15_bc15__testmultiplegenomes.RAST.CDS.739 or Glutamicibacter_sp._S15_bc15__testmultiplegenomes.RAST.CDS.738.
- ATP + D-Lyxulose → ADP + H+ + D-Xylulose5-phosphate in the cytosol_0. ATP:D-xylulose 5-phosphotransferase (EC 2.7.1.17), encoded by Glutamicibacter_sp._S15_bc15__testmultiplegenomes.RAST.CDS.737.
- L-ribulose-5-phosphate ⇌ D-Xylulose5-phosphate in the cytosol_0. L-ribulose-5-phosphate 4-epimerase (EC 5.1.3.4), encoded by Glutamicibacter_sp._S15_bc15__testmultiplegenomes.RAST.CDS.403.
- UTP + Glucose-1-phosphate → PPi + UDP-glucose in the cytosol_0. UTP:alpha-D-glucose-1-phosphate uridylyltransferase (EC 2.7.7.9), encoded by Glutamicibacter_sp._S15_bc15__testmultiplegenomes.RAST.CDS.2170.
- H2O + 2 NAD + UDP-glucose ⇌ 2 NADH + 3 H+ + UDPglucuronate in the cytosol_0. UDP glucose NAD plus 6 oxidoreductase (EC 1.1.1.22), encoded by Glutamicibacter_sp._S15_bc15__testmultiplegenomes.RAST.CDS.3197.
- D-Galacturonate ⇌ D-Tagaturonate in the cytosol_0. D Galacturonate aldose ketose isomerase (EC 5.3.1.12), encoded by Glutamicibacter_sp._S15_bc15__testmultiplegenomes.RAST.CDS.668.
- galacturonate ⇌ D-Tagaturonate in the cytosol_0. D-Galacturonate aldose-ketose-isomerase (EC 5.3.1.12), encoded by Glutamicibacter_sp._S15_bc15__testmultiplegenomes.RAST.CDS.668.
- H2O + NADP + 2,5-Dioxopentanoate → NADPH + 2-Oxoglutarate + 2 H+ in the cytosol_0. 2,5-dioxopentanoate:NADP+ 5-oxidoreductase (EC 1.2.1.26, 1.2.1.3), encoded by Glutamicibacter_sp._S15_bc15__testmultiplegenomes.RAST.CDS.79 or Glutamicibacter_sp._S15_bc15__testmultiplegenomes.RAST.CDS.3729.
- ATP + L-Lyxulose → ADP + H+ + L-Xylulose 1-phosphate in the cytosol_0. ATP L xylulose 1 phosphotransferase (EC 2.7.1.5), encoded by Glutamicibacter_sp._S15_bc15__testmultiplegenomes.RAST.CDS.369.
- NAD + D-Mannonate ⇌ NADH + H+ + D-Fructuronate in the cytosol_0. D-Mannonate:NAD+ 5-oxidoreductase (EC 1.1.1.57), encoded by Glutamicibacter_sp._S15_bc15__testmultiplegenomes.RAST.CDS.669.
- Glucuronate ⇌ D-Fructuronate in the cytosol_0. D glucuronate aldose ketose isomerase (EC 5.3.1.12), encoded by Glutamicibacter_sp._S15_bc15__testmultiplegenomes.RAST.CDS.668.
- NADP + L-Lyxitol ⇌ NADPH + H+ + L-Arabinose in the cytosol_0. L-Arabitol:NADP+ 1-oxidoreductase (EC 1.1.1.21), encoded by Glutamicibacter_sp._S15_bc15__testmultiplegenomes.RAST.CDS.2583 or Glutamicibacter_sp._S15_bc15__testmultiplegenomes.RAST.CDS.1048 or Glutamicibacter_sp._S15_bc15__testmultiplegenomes.RAST.CDS.1417.
- L-Arabinose ⇌ L-Ribulose in the cytosol_0. L Arabinose aldose ketose isomerase (EC 5.3.1.4), encoded by Glutamicibacter_sp._S15_bc15__testmultiplegenomes.RAST.CDS.402.
- ATP + L-Ribulose → ADP + H+ + L-ribulose-5-phosphate in the cytosol_0. ATP:L-ribulose 5-phosphotransferase (EC 2.7.1.16), encoded by Glutamicibacter_sp._S15_bc15__testmultiplegenomes.RAST.CDS.404.
- D-Mannonate → H2O + 2-keto-3-deoxygluconate in the cytosol_0. D-mannonate hydro-lyase (EC 4.2.1.8), encoded by Glutamicibacter_sp._S15_bc15__testmultiplegenomes.RAST.CDS.670 or Glutamicibacter_sp._S15_bc15__testmultiplegenomes.RAST.CDS.671.
- L-Lyxulose ⇌ L-Lyxose in the cytosol_0. L lyxose aldose ketose isomerase (EC 5.3.1.-), encoded by Glutamicibacter_sp._S15_bc15__testmultiplegenomes.RAST.CDS.372.

Genes: Glutamicibacter_sp._S15_bc15__testmultiplegenomes.RAST.CDS.3197, Glutamicibacter_sp._S15_bc15__testmultiplegenomes.RAST.CDS.737, Glutamicibacter_sp._S15_bc15__testmultiplegenomes.RAST.CDS.403, Glutamicibacter_sp._S15_bc15__testmultiplegenomes.RAST.CDS.404, Glutamicibacter_sp._S15_bc15__testmultiplegenomes.RAST.CDS.402, Glutamicibacter_sp._S15_bc15__testmultiplegenomes.RAST.CDS.739, Glutamicibacter_sp._S15_bc15__testmultiplegenomes.RAST.CDS.738, Glutamicibacter_sp._S15_bc15__testmultiplegenomes.RAST.CDS.2170, Glutamicibacter_sp._S15_bc15__testmultiplegenomes.RAST.CDS.668, Glutamicibacter_sp._S15_bc15__testmultiplegenomes.RAST.CDS.79, Glutamicibacter_sp._S15_bc15__testmultiplegenomes.RAST.CDS.3729, Glutamicibacter_sp._S15_bc15__testmultiplegenomes.RAST.CDS.369, Glutamicibacter_sp._S15_bc15__testmultiplegenomes.RAST.CDS.669, Glutamicibacter_sp._S15_bc15__testmultiplegenomes.RAST.CDS.2583, Glutamicibacter_sp._S15_bc15__testmultiplegenomes.RAST.CDS.1048, Glutamicibacter_sp._S15_bc15__testmultiplegenomes.RAST.CDS.1417, Glutamicibacter_sp._S15_bc15__testmultiplegenomes.RAST.CDS.670, Glutamicibacter_sp._S15_bc15__testmultiplegenomes.RAST.CDS.671, Glutamicibacter_sp._S15_bc15__testmultiplegenomes.RAST.CDS.372

Subsystem: Pentose and glucuronate interconversions